L-tryptophan degradation VI (via tryptamine)

Organism: Physcomitrella patens
Source: MossCyc enzyme list, placed on PMN pathways by enzyme name (computationally predicted pathway/genome database)

Reaction steps:
1. L-tryptophan + H+ => tryptamine + CO2 (EC 4.1.1.28, 4.1.1.105; AROMATIC-L-AMINO-ACID-DECARBOXYLASE-RXN)
   no enzyme is linked to this step in the database
2. tryptamine + H2O + dioxygen => ammonium + (indol-3-yl)acetaldehyde + hydrogen peroxide (EC 1.4.3.4; RXN-1401)
   no enzyme is linked to this step in the database
3. (indol-3-yl)acetaldehyde + dioxygen + H2O => H+ + (indol-3-yl)acetate + hydrogen peroxide (EC 1.2.3.7; INDOLE-3-ACETALDEHYDE-OXIDASE-RXN)
   enzyme: (indol-3-yl)acetaldehyde:oxygen oxidoreductase, encoded by Pp3c5_19220, Pp3c19_18920, Pp3c12_1530

Genes (3): Pp3c5_19220, Pp3c19_18920, Pp3c12_1530

Identifier: PWY-3181
Pathway class: Alkaloid Biosynthesis; Nitrogen-Containing Secondary Compound Biosynthesis; L-tryptophan Degradation
Linked pathways: tryptamine -> tryptamine + secologanin <=> 3-α(S)-strictosidine + H2O
Evidence in the reference record: experimental
References: PMID 4036551

Summary (from the reference record of this pathway):
Tryptamine is an important molecule in eukaryotes. In mammals, tryptamine is an endogenous neuroactive metabolite of tryptophan, with behavioral, physiological and pharmacological effects [PMID 8098507]. In plants, tryptamine is a merging point of primary and secondary metabolism. Tryptamine, which is derived from tryptophan by the action of tryptophan decarboxylase, provides the indole unit of monoterpenoid-indole and derived alkaloids, many of which are psychoactive [PMID 8868227, 9490777]. Tryptophan decarboxylase has been cloned from Catharanthus roseus, and overexpressed in Nicotiana tabacum; it resulted in high tryptamine levels, and resistance to whitefly [PMID 12228625]. The pathway is widely spread in plants and fungi [PMID 8868227], but little information is available about tryptamine in bacterial metabolism. Mitoma and Udenfriend [PMID 14423022] have demonstrated that strains of Streptococcus faecalis possess tryptophan decarboxylase activity, transforming tryptophan to tryptamine. However, since their enzyme preparation also had tyrosine and phenylalanine decarboxylase activity, and taking into account the very high Km that enzyme had for tryptophan (13 mM), they were not sure whether tryptophan decarboxylation in that organism was a result of a distinct enzyme or an activity of aromatic L-amino acid decarboxylase (EC 4.1.1.28). Perley and Stowe [PMID 4960870] demonstrated production of tryptamine from tryptophan by Bacillus cereus strain KVT. The enzyme required pyridoxal phosphate as a cofactor, and had an optimum pH of 8.0. Buki et al [PMID 4036551] isolated and partially purified a tryptophan decarboxylase from another Bacillus strain. Nakazawa et al detected an aromatic L-amino acid decarboxylase in several bacterial species, which was highly active against tryptophan, forming tryptamine [PMID 4441405]. The highest activity was detected in several Micrococcus species. The carboxylase was produced constitutively, but was repressed by high concentrations of tryptamine. It has been suggested that the soil bacterium Azospirillum brasilense, which lives in association with the roots of grasses and cereals, possesses a pathway for the production of IAA from tryptophan via tryptamine [PMID 11129057]. The organism was able to convert tryptamine, which was added to the growth medium, to IAA, but no enzyme has been identified.
